One subsystem of EMBL GEMs Altererythrobacter marensis KCTC 22370, a genome-scale metabolic model of Altererythrobacter marensis KCTC 22370: 3 reactions and 3 genes.
The model file names no subsystems; reactions are grouped by the subsystem or pathway that their identifiers have in BiGG, VMH, KEGG or MetaCyc, so a group may be only a fragment of its pathway.

1. Glutamine synthetase, EC 6.3.1.2
   ATP + L-Glutamate + Ammonium => ADP + L-Glutamine + H+ + Phosphate  (cytosol)
   Genes: WP_047805656.1

2. Glutaminase, EC 6.3.5.5
   L-Glutamine + H2O => L-Glutamate + Ammonium  (cytosol)
   Genes: WP_047806333.1

3. Glutamate dehydrogenase  NAD, EC 1.4.1.4
   L-Glutamate + H2O + NAD+ => 2-Oxoglutarate + H+ + NADH + Ammonium  (cytosol)
   Genes: WP_047807951.1

Subsystem: Glutamate metabolism